# Araip.RE3SL targets

Organism: Arachis ipaensis
Source: PlantRegMap
Method: promoter motif matches that lie in conserved elements or pass the FunTFBS conservation filter

Targets with a functional binding site (FunTFBS) (23):
Araip.1L7CR, Araip.1U5BB, Araip.3V5MT, Araip.66LDX, Araip.6B1HT, Araip.9XA19, Araip.A2UWQ, Araip.F18V2, Araip.F9LX7, Araip.G1BN4, Araip.JB3H0, Araip.K6V7T, Araip.KF4YH, Araip.MC6P3, Araip.NN2D6, Araip.PK64P, Araip.QU95W, Araip.TJ04M, Araip.UEW74, Araip.UGE7C, Araip.X169F, Araip.XS0ZK, Araip.XVS2X

Targets with a motif in a conserved element (328):
Araip.PNX61, Araip.PMU0Y, Araip.PW834, Araip.YJ489, Araip.DHZ75, Araip.N4LT7, Araip.A49TA, Araip.9N06Q, Araip.31EFM, Araip.46DGX, Araip.C8XD3, Araip.AMP65, Araip.H83PS, Araip.SX4CX, Araip.NH4AA, Araip.JHR3Y, Araip.V2QG1, Araip.THD0W, Araip.BKN8B, Araip.G409Y, Araip.BHJ4H, Araip.14INY, Araip.T6ICI, Araip.191UR, Araip.DK04C,
Araip.Y7X3X, Araip.N9WJ3, Araip.I0GRJ, Araip.CWC1E, Araip.V7N5L, Araip.KHE52, Araip.Y3MEG, Araip.G7YH4, Araip.NT1RC, Araip.23EKN, Araip.H5WZN, Araip.K8ZTL, Araip.U5SQ7, Araip.JA7E6, Araip.ATZ24, Araip.Y8NM3, Araip.X8ENM, Araip.JX5Y9, Araip.0G24M, Araip.JQ2L1, Araip.768N6, Araip.CDL83, Araip.Z5UFX, Araip.7H2KA, Araip.DM7J7,
Araip.VFT6J, Araip.G8BEX, Araip.PW8Q1, Araip.S2CW5, Araip.6Y6Y8, Araip.9D340, Araip.36J4Y, Araip.D5AC8, Araip.2GE5T, Araip.XD1L7, Araip.XV8MW, Araip.9BM7F, Araip.MB0R5, Araip.7YN4H, Araip.CBB88, Araip.ETH2Y, Araip.7PD3K, Araip.ZGD6T, Araip.8H28J, Araip.LL0K9, Araip.YH897, Araip.M2BYP, Araip.E3UJF, Araip.IF1W4, Araip.2R3UE,
Araip.X68T0, Araip.PH0UI, Araip.U5K69, Araip.TK8D6, Araip.94GCY, Araip.F3G5P, Araip.I6C5W, Araip.KW6YR, Araip.QCG77, Araip.PYK88, Araip.6H4KV, Araip.4VJ7J, Araip.V82AT, Araip.Y1F9N, Araip.DSY57, Araip.DAN13, Araip.1J4SW, Araip.4RU0F, Araip.S2XNF, Araip.VES4J, Araip.B9F1H, Araip.2C9XR, Araip.LPX6K, Araip.LAZ1T, Araip.Y81SY,
Araip.QC6CV, Araip.23CTC, Araip.43U91, Araip.5R3FJ, Araip.E99C2, Araip.P67TL, Araip.U701X, Araip.3K0PR, Araip.4VW4V, Araip.Z2ASR, Araip.17DMG, Araip.DB8C8, Araip.WJJ4Z, Araip.BEK3Y, Araip.U7NJU, Araip.Z2B8F, Araip.M724S, Araip.GP92E, Araip.65DLV, Araip.Q2RT5, Araip.Y08P4, Araip.FDW87, Araip.KJS5P, Araip.Q27FJ, Araip.HL8V4,
Araip.A5VVE, Araip.H5YE2, Araip.AI2HG, Araip.ZC9WL, Araip.VBR90, Araip.DL2NY, Araip.H1Q2C, Araip.E0EFF, Araip.EX0TX, Araip.T1SIZ, Araip.49X50, Araip.SE71I, Araip.0K8PD, Araip.36D69, Araip.9V46Z, Araip.FT2DM, Araip.M9H9S, Araip.81NU7, Araip.HXF61, Araip.HYG6U, Araip.I2XM1, Araip.858RT, Araip.Q2R8P, Araip.U4K5P, Araip.40FIW,
Araip.XC0RV, Araip.WMI4J, Araip.1ML5Q, Araip.4I8QR, Araip.TJ2TW, Araip.U8QGY, Araip.YD443, Araip.8MM95, Araip.UVY0A, Araip.4M266, Araip.7EU1J, Araip.8RW51, Araip.MIQ06, Araip.04FT4, Araip.PJP3M, Araip.N987A, Araip.RE7Y3, Araip.0M669, Araip.9DU11, Araip.NEJ8B, Araip.3S7IY, Araip.P9YTU, Araip.9T1M7, Araip.N9DVY, Araip.H4G2Q,
Araip.RET4S, Araip.UK5PE, Araip.19PR5, Araip.W96PZ, Araip.48P89, Araip.M6J1J, Araip.IZW7J, Araip.I7DLU, Araip.AN3J7, Araip.K7EKQ, Araip.WX11R, Araip.2R031, Araip.L3SN7, Araip.K7M55, Araip.19SP2, Araip.JH7RV, Araip.EDV8G, Araip.Q7D64, Araip.1QH3U, Araip.QV4WV, Araip.36V5W, Araip.NM392, Araip.CMA8P, Araip.AN52Q, Araip.ILF9M,
Araip.MFD08, Araip.K9U7W, Araip.2NJ4L, Araip.QM8AJ, Araip.UN40X, Araip.58R6B, Araip.YD8WA, Araip.MMG8G, Araip.N6NUP, Araip.EA9WI, Araip.CDX9M, Araip.NWG6G, Araip.33EMF, Araip.3GT2G, Araip.WW4BP, Araip.WRZ2J, Araip.K23QX, Araip.KGY3Q, Araip.QCK9X, Araip.8EA7I, Araip.D4GZ4, Araip.D0YN7, Araip.J4IZA, Araip.V6H5L, Araip.J0JC5,
Araip.J7KW7, Araip.0TX1W, Araip.ELR5W, Araip.LN5T7, Araip.44QBK, Araip.T9KCB, Araip.4E7WJ, Araip.0S353, Araip.Z8QJX, Araip.P4GTJ, Araip.FR9A2, Araip.86NLQ, Araip.H02JY, Araip.DYT8K, Araip.LB2IX, Araip.1F30Z, Araip.S9XVH, Araip.NHA91, Araip.263K0, Araip.JZ1G7, Araip.S3X4J, Araip.AVV74, Araip.21SG0, Araip.AKR1H, Araip.8N26I,
Araip.0ZF73, Araip.WA3F2, Araip.GKC2Z, Araip.G36LV, Araip.WTK1K, Araip.PA2K4, Araip.5VR5G, Araip.WEP1Y, Araip.K3EFY, Araip.NCW51, Araip.G0WVS, Araip.JMW3I, Araip.ZQ1CK, Araip.T2EJJ, Araip.3ZN37, Araip.0ED5A, Araip.ZBG1V, Araip.0G32G, Araip.38ZCB, Araip.C8PEG, Araip.3D8RL, Araip.U0FHG, Araip.01ZYD, Araip.8A9CR, Araip.ABD3X,
Araip.DAL9A, Araip.93U5S, Araip.JC0QM, Araip.HEH8S, Araip.GJ5QE, Araip.SKG3Z, Araip.57VZP, Araip.K62H2, Araip.3J46L, Araip.4KE7S, Araip.LT700, Araip.XE6T8, Araip.6TB90, Araip.KUG1C, Araip.E2SK1, Araip.U5C95, Araip.C9SN6, Araip.08JRI, Araip.196ZY, Araip.H8AK6, Araip.HH0IQ, Araip.TYC50, Araip.I8I2U, Araip.LQ35J, Araip.LN55K,
Araip.M88I4, Araip.FC8D6, Araip.A0837, Araip.B7KQN, Araip.9V70N, Araip.F9QDS, Araip.BAG77, Araip.I2I77, Araip.V1UB0, Araip.30WUU, Araip.L9PVH, Araip.SDL5P, Araip.P2UKC, Araip.DL9JE, Araip.E37BR, Araip.K41MI, Araip.XP2NW, Araip.V6JQR, Araip.5L4N3, Araip.FU4GL, Araip.T5D2B, Araip.TA810, Araip.X9QK7, Araip.X99F6, Araip.TCD5A,
Araip.K6QMW, Araip.L3ABZ, Araip.Y3WHU
